trans, trans-farnesyl diphosphate biosynthesis

Organism: Carica papaya
Source: PapayaCyc enzyme list, placed on PMN pathways by enzyme name (computationally predicted pathway/genome database)

Steps:
1. prenyl diphosphate <=> 3-methylbut-3-en-1-yl diphosphate (EC 5.3.3.2; IPPISOM-RXN)
   enzyme: isopentenyl-diphosphate Delta-isomerase, encoded by EVM.TU.SUPERCONTIG_1105.3
2. prenyl diphosphate + 3-methylbut-3-en-1-yl diphosphate => geranyl diphosphate + diphosphate (EC 2.5.1.1; GPPSYN-RXN)
   enzyme: geranyl diphosphate synthase, encoded by EVM.TU.SUPERCONTIG_27.210, evm.TU.contig_47384, EVM.TU.SUPERCONTIG_17.47, EVM.TU.SUPERCONTIG_20.129
3. geranyl diphosphate + 3-methylbut-3-en-1-yl diphosphate => (2E,6E)-farnesyl diphosphate + diphosphate (EC 2.5.1.10; FPPSYN-RXN)
   enzyme: farnesyl diphosphate synthase, encoded by EVM.TU.SUPERCONTIG_27.210
   follows step 1

Genes (5): EVM.TU.SUPERCONTIG_1105.3, EVM.TU.SUPERCONTIG_27.210, evm.TU.contig_47384, EVM.TU.SUPERCONTIG_17.47, EVM.TU.SUPERCONTIG_20.129

Identifier: PWY-5123
Synonyms: FPP biosynthesis
Pathway class: All-Trans-Farnesyl-PP-Biosynthesis
Part of: superpathway of geranylgeranyldiphosphate biosynthesis I (via mevalonate); superpathway of geranylgeranyl diphosphate biosynthesis II (via MEP)
Linked pathways: prenyl diphosphate -> methylerythritol phosphate pathway I
Evidence in the reference record: experimental

Summary (from the reference record of this pathway):
General Information: Farnesyl pyrophosphate (FPP) is a crucial compound involved in the biosynthesis of a variety of terpenoids including sesquiterpenoids and sterols. Moreover, FPP is also used in posttranslational modifications of proteins (farnesylation) which is believed to act as a membrane attachment device. The biosynthesis of FPP is largely thought to occur in the cytosol where sesquiterpenoids and sterols are produced. This cytosolic FPP is synthesized from the condensation of DMAPP (dimethylallyl pyrophosphate) and two molecules of IPP (isopentenyl pyrophosphate) originating from the mevalonate pathway I [PMID 16179482, 11289612]. However, FPP is also found in other plant organelles (plastids and mitochondria [PMID 14630967, 16179482]) where IPP and DMAPP may also originate from the methylerythritol phosphate pathway I instead of the mevalonate pathway. The synthesis of FPP is the result of two head-to-tail condensation reactions: first GPP (geranyl pyrophosphate) is formed from the condensation of DMAPP and IPP; another IPP molecule is then added to form FPP.
